Organism: Pyrinomonas methylaliphatogenes. Proteins placed by automatic annotation (unreviewed entries).

Sub-pathway: UDP-N-acetyl-alpha-D-glucosamine from N-acetyl-alpha-D-glucosamine 1-phosphate
Step 1 of 1: UDP-N-acetylglucosamine diphosphorylase (EC 2.7.7.23); glucosamine-1-phosphate N-acetyltransferase (EC 2.3.1.157). Genes: glmU (PYK22_00471, A0A0B6WUS5)
  N-acetyl-alpha-D-glucosamine 1-phosphate + UTP + H(+) = UDP-N-acetyl-alpha-D-glucosamine + diphosphate [RHEA:13509]
  alpha-D-glucosamine 1-phosphate + acetyl-CoA = N-acetyl-alpha-D-glucosamine 1-phosphate + CoA + H(+) [RHEA:13725]

Pathway: UDP-N-acetyl-alpha-D-glucosamine biosynthesis (nucleotide-sugar biosynthesis) in Pyrinomonas methylaliphatogenes.
